One subsystem of EMBL GEMs Bacillus panaciterrae DSM 19096, a genome-scale metabolic model of Bacillus panaciterrae DSM 19096: 28 reactions and 37 genes.
The model file names no subsystems; reactions are grouped by the subsystem or pathway that their identifiers have in BiGG, VMH, KEGG or MetaCyc, so a group may be only a fragment of its pathway.

1. Adenosylmethionine decarboxylase, EC 4.1.1.50
   S-Adenosyl-L-methionine + H+ -> S-Adenosylmethioninamine + CO2  (cytosol)
   Genes: WP_028399605.1 or WP_028400934.1

2. Spermidine synthase, EC 2.5.1.16
   S-Adenosylmethioninamine + Putrescine -> 5-Methylthioadenosine + H+ + Spermidine  (cytosol)
   Genes: WP_028400613.1 or WP_034670269.1

3. Methylthioadenosine nucleosidase, EC 3.2.2.9
   5-Methylthioadenosine + H2O -> 5-Methylthio-D-ribose + Adenine  (cytosol)
   Genes: WP_028401455.1 or WP_028402873.1

4. 5-methylthioribose kinase, EC 2.7.1.100
   5-Methylthio-D-ribose + ATP -> ADP + H+ + 5-Methylthio-5-deoxy-D-ribose 1-phosphate  (cytosol)
   Genes: WP_028399486.1

5. 5-methylthioribose-1-phosphate isomerase, EC 5.3.1.23
   5-Methylthio-5-deoxy-D-ribose 1-phosphate <-> 5-Methylthio-5-deoxy-D-ribulose 1-phosphate  (cytosol)
   Genes: WP_028399485.1

6. 5-Methylthio-5-deoxy-D-ribulose 1-phosphate dehydratase, EC 4.2.1.109
   5-Methylthio-5-deoxy-D-ribulose 1-phosphate -> H2O + 2,3-diketo-5-methylthio-1-phosphopentane  (cytosol)
   Genes: WP_028399491.1

7. Aminopeptidase (pro-gly)
   H2O + L-Prolinylglycine -> Glycine + L-Proline  (cytosol)
   Genes: WP_028400217.1 or WP_028401396.1

8. Argininosuccinate synthase, EC 6.3.4.5
   L-Aspartate + ATP + L-Citrulline -> AMP + N(omega)-(L-Arginino)succinate + H+ + Diphosphate  (cytosol)
   Genes: WP_028400802.1

9. Argininosuccinate lyase, EC 4.3.2.1
   N(omega)-(L-Arginino)succinate <-> L-Arginine + Fumarate  (cytosol)
   Genes: WP_028400091.1 or WP_028400803.1

10. Arginine decarboxylase, EC 4.1.1.19
   L-Arginine + H+ -> Agmatine + CO2  (cytosol)
   Genes: WP_028398866.1

11. Agmatinase, EC 3.5.3.11
   Agmatine + H2O -> Putrescine + Urea  (cytosol)
   Genes: WP_028399294.1 or WP_028400614.1

12. Putrescine Transaminase, EC 2.6.1.82
   2-Oxoglutarate + Putrescine -> 4-Aminobutanal + L-Glutamate  (cytosol)
   Genes: WP_028399292.1

13. Aminobutyraldehyde dehydrogenase, EC 1.2.1.3
   4-Aminobutanal + H2O + NAD+ -> 4-Aminobutanoate + 2 H+ + NADH  (cytosol)
   Genes: WP_028400092.1

14. 4-aminobutyrate transaminase, EC 2.6.1.19
   4-Aminobutanoate + 2-Oxoglutarate -> L-Glutamate + Succinic semialdehyde  (cytosol)
   Genes: WP_028399292.1 or WP_028401767.1

15. N-acetylglutamate synthase, EC 2.3.1.1
   Acetyl-CoA + L-Glutamate -> N-Acetyl-L-glutamate + CoA + H+  (cytosol)
   Genes: WP_028399579.1

16. Acetylglutamate kinase, EC 2.7.2.8
   N-Acetyl-L-glutamate + ATP -> N-Acetyl-L-glutamyl 5-phosphate + ADP  (cytosol)
   Genes: WP_028399578.1

17. N-acetyl-g-glutamyl-phosphate reductase, EC 1.2.1.38
   N-Acetyl-L-glutamate 5-semialdehyde + NADP+ + Phosphate <-> N-Acetyl-L-glutamyl 5-phosphate + H+ + NADPH  (cytosol)
   Genes: WP_028399580.1 or WP_028402167.1

18. Acetylornithine transaminase, EC 2.6.1.11
   N2-Acetyl-L-ornithine + 2-Oxoglutarate <-> N-Acetyl-L-glutamate 5-semialdehyde + L-Glutamate  (cytosol)
   Genes: WP_028399292.1 or WP_028399577.1 or WP_028402829.1

19. Glutamate 5-kinase, EC 2.7.2.11
   ATP + L-Glutamate -> ADP + L-Glutamate 5-phosphate  (cytosol)
   Genes: WP_028402663.1

20. Glutamate-5-semialdehyde dehydrogenase, EC 1.2.1.41
   L-Glutamate 5-phosphate + H+ + NADPH -> L-Glutamate 5-semialdehyde + NADP+ + Phosphate  (cytosol)
   Genes: WP_028402662.1

21. L-glutamate 5-semialdehyde dehydratase (spontaneous)
   L-Glutamate 5-semialdehyde -> 1-Pyrroline-5-carboxylate + H+ + H2O  (cytosol)
   Genes: none (spontaneous)

22. 1-pyrroline-5-carboxylate dehydrogenase, EC 1.5.1.12
   1-Pyrroline-5-carboxylate + 2 H2O + NAD+ -> L-Glutamate + H+ + NADH  (cytosol)
   Genes: WP_028402252.1

23. 2-keto-4-methylthiobutyrate transamination, EC 2.6.1.5, 2.6.1.57
   L-Glutamate + 2-keto-4-methylthiobutyrate -> 2-Oxoglutarate + L-Methionine  (cytosol)
   Genes: WP_028401352.1

24. Ornithine transaminase, EC 2.6.1.13
   2-Oxoglutarate + Ornithine -> L-Glutamate + L-Glutamate 5-semialdehyde  (cytosol)
   Genes: WP_028402253.1 or WP_028402829.1

25. Pyrroline-5-carboxylate reductase, EC 1.5.1.2
   1-Pyrroline-5-carboxylate + 2 H+ + NADPH -> NADP+ + L-Proline  (cytosol)
   Genes: WP_028399267.1 or WP_028402792.1

26. Succinate-semialdehyde dehydrogenase (NAD), EC 1.2.1.24
   H2O + NAD+ + Succinic semialdehyde -> 2 H+ + NADH + Succinate  (cytosol)
   Genes: WP_028399624.1 or WP_028401769.1

27. Succinate-semialdehyde dehydrogenase (NADP), EC 1.2.1.79
   H2O + NADP+ + Succinic semialdehyde -> 2 H+ + NADPH + Succinate  (cytosol)
   Genes: WP_028399624.1 or WP_028401769.1

28. Carbamoyl-phosphate synthase (glutamine-hydrolysing), EC 6.3.5.5
   2 ATP + L-Glutamine + H2O + Bicarbonate -> 2 ADP + Carbamoyl phosphate + L-Glutamate + 2 H+ + Phosphate  (cytosol)
   Genes: WP_028398942.1 and WP_028398943.1

Genes: WP_028399292.1, WP_028401767.1, WP_028400092.1, WP_028399578.1, WP_028399579.1, WP_028399577.1, WP_028402829.1, WP_028399605.1, WP_028400934.1, WP_028399294.1, WP_028400614.1, WP_028399580.1, WP_028402167.1, WP_028400217.1, WP_028401396.1, WP_028398866.1, WP_028400091.1, WP_028400803.1, WP_028400802.1, WP_028398942.1, WP_028398943.1, WP_028402662.1, WP_028402663.1, WP_028399491.1, WP_028401455.1, WP_028402873.1, WP_028399485.1, WP_028399486.1, WP_028402253.1, WP_028402252.1, WP_028399267.1, WP_028402792.1, WP_028400613.1, WP_034670269.1, WP_028399624.1, WP_028401769.1, WP_028401352.1

Subsystem: Arginine and proline metabolism